Aminoacyl-tRNA biosynthesis - Erwinia pyri
KEGG pathway epi00970
Organism: Erwinia pyri (Prokaryotes > Bacteria > Enterobacteria > Erwinia)
Projected from a reference pathway through KEGG orthologs, so not all of it need apply to this organism.
Class: Genetic Information Processing > Translation

Reactions:
L-Tyrosine => L-Tyrosyl-tRNA(Tyr). ATP + L-Tyrosine + tRNA(Tyr) <=> AMP + Diphosphate + L-Tyrosyl-tRNA(Tyr) (R02918, EC 6.1.1.1). Catalysed by tyrosyl-tRNA synthetase: tyrS (Q3V30_09425).
L-Alanine => L-Alanyl-tRNA. ATP + L-Alanine + tRNA(Ala) <=> AMP + Diphosphate + L-Alanyl-tRNA (R03038, EC 6.1.1.7). Catalysed by alanyl-tRNA synthetase: alaS (Q3V30_05025).
L-Arginine => L-Arginyl-tRNA(Arg). ATP + L-Arginine + tRNA(Arg) <=> AMP + Diphosphate + L-Arginyl-tRNA(Arg) (R03646, EC 6.1.1.19). Catalysed by arginyl-tRNA synthetase: argS (Q3V30_12230).
L-Asparagine => L-Asparaginyl-tRNA(Asn). ATP + L-Asparagine + tRNA(Asn) <=> AMP + Diphosphate + L-Asparaginyl-tRNA(Asn) (R03648, EC 6.1.1.22). Catalysed by asparaginyl-tRNA synthetase: asnS (Q3V30_13940).
L-Asparaginyl-tRNA(Asn) => L-Aspartyl-tRNA(Asn). L-Asparaginyl-tRNA(Asn) + L-Glutamate + Orthophosphate + ADP <=> L-Aspartyl-tRNA(Asn) + L-Glutamine + ATP + H2O (R04212, EC 6.3.5.6). Catalysed by aspartyl-tRNA(Asn)/glutamyl-tRNA(Gln) amidotransferase subunit A: Q3V30_04785, Q3V30_07815, Q3V30_10405, Q3V30_19675.
L-Cysteine => L-Cysteinyl-tRNA(Cys). ATP + L-Cysteine + tRNA(Cys) <=> AMP + Diphosphate + L-Cysteinyl-tRNA(Cys) (R03650, EC 6.1.1.16). Catalysed by cysteinyl-tRNA synthetase: cysS (Q3V30_15885).
L-Glutamine => Glutaminyl-tRNA. ATP + L-Glutamine + tRNA(Gln) <=> AMP + Diphosphate + Glutaminyl-tRNA (R03652, EC 6.1.1.18). Catalysed by glutaminyl-tRNA synthetase: glnS (Q3V30_15125).
Glutaminyl-tRNA => L-Glutamyl-tRNA(Gln). Glutaminyl-tRNA + L-Glutamate + Orthophosphate + ADP <=> L-Glutamyl-tRNA(Gln) + L-Glutamine + ATP + H2O (R03905, EC 6.3.5.7). Catalysed by aspartyl-tRNA(Asn)/glutamyl-tRNA(Gln) amidotransferase subunit A: Q3V30_04785, Q3V30_07815, Q3V30_10405, Q3V30_19675.
Glycine => Glycyl-tRNA(Gly). ATP + Glycine + tRNA(Gly) <=> AMP + Diphosphate + Glycyl-tRNA(Gly) (R03654, EC 6.1.1.14). Catalysed by glycyl-tRNA synthetase alpha chain: glyQ (Q3V30_00275); glycyl-tRNA synthetase beta chain: glyS (Q3V30_00270).
L-Histidine => L-Histidyl-tRNA(His). ATP + L-Histidine + tRNA(His) <=> AMP + Diphosphate + L-Histidyl-tRNA(His) (R03655, EC 6.1.1.21). Catalysed by histidyl-tRNA synthetase: hisS (Q3V30_05640).
L-Isoleucine => L-Isoleucyl-tRNA(Ile). ATP + L-Isoleucine + tRNA(Ile) <=> AMP + Diphosphate + L-Isoleucyl-tRNA(Ile) (R03656, EC 6.1.1.5). Catalysed by isoleucyl-tRNA synthetase: ileS (Q3V30_17955).
L-Leucine => L-Leucyl-tRNA. ATP + L-Leucine + tRNA(Leu) <=> AMP + Diphosphate + L-Leucyl-tRNA (R03657, EC 6.1.1.4). Catalysed by leucyl-tRNA synthetase: leuS (Q3V30_15250).
L-Lysine => L-Lysyl-tRNA. ATP + L-Lysine + tRNA(Lys) <=> AMP + Diphosphate + L-Lysyl-tRNA (R03658, EC 6.1.1.6). Catalysed by lysyl-tRNA synthetase, class II: lysS (Q3V30_04290).
L-Methionine => L-Methionyl-tRNA. ATP + L-Methionine + tRNA(Met) <=> AMP + Diphosphate + L-Methionyl-tRNA (R03659, EC 6.1.1.10). Catalysed by methionyl-tRNA synthetase: metG (Q3V30_07175).
L-Methionyl-tRNA + 10-Formyltetrahydrofolate <=> Tetrahydrofolate + N-Formylmethionyl-tRNA (R03940, EC 2.1.2.9). Catalysed by methionyl-tRNA formyltransferase: fmt (Q3V30_02195).
L-Phenylalanine => L-Phenylalanyl-tRNA(Phe). ATP + L-Phenylalanine + tRNA(Phe) <=> AMP + Diphosphate + L-Phenylalanyl-tRNA(Phe) (R03660, EC 6.1.1.20). Catalysed by phenylalanyl-tRNA synthetase alpha chain: pheS (Q3V30_09155); phenylalanyl-tRNA synthetase beta chain: pheT (Q3V30_09160).
L-Proline => L-Prolyl-tRNA(Pro). ATP + L-Proline + tRNA(Pro) <=> AMP + Diphosphate + L-Prolyl-tRNA(Pro) (R03661, EC 6.1.1.15). Catalysed by prolyl-tRNA synthetase: proS (Q3V30_17160).
L-Serine => L-Seryl-tRNA(Ser). ATP + L-Serine + tRNA(Ser) <=> AMP + Diphosphate + L-Seryl-tRNA(Ser) (R03662, EC 6.1.1.11). Catalysed by seryl-tRNA synthetase: serS (Q3V30_14080).
L-Threonine => L-Threonyl-tRNA(Thr). ATP + L-Threonine + tRNA(Thr) <=> AMP + Diphosphate + L-Threonyl-tRNA(Thr) (R03663, EC 6.1.1.3). Catalysed by threonyl-tRNA synthetase: thrS (Q3V30_09130).
L-Tryptophan => L-Tryptophanyl-tRNA(Trp). ATP + L-Tryptophan + tRNA(Trp) <=> AMP + Diphosphate + L-Tryptophanyl-tRNA(Trp) (R03664, EC 6.1.1.2). Catalysed by tryptophanyl-tRNA synthetase: trpS (Q3V30_01810).
L-Valine => L-Valyl-tRNA(Val). ATP + L-Valine + tRNA(Val) <=> AMP + Diphosphate + L-Valyl-tRNA(Val) (R03665, EC 6.1.1.9). Catalysed by valyl-tRNA synthetase: Q3V30_02845.
L-Aspartate => L-Aspartyl-tRNA(Asp). tRNA(Asp) + L-Aspartate + ATP <=> L-Aspartyl-tRNA(Asp) + Diphosphate + AMP (R05577, EC 6.1.1.12). Catalysed by aspartyl-tRNA synthetase: aspS (Q3V30_11855).
L-Glutamate => L-Glutamyl-tRNA(Glu). tRNA(Glu) + L-Glutamate + ATP <=> L-Glutamyl-tRNA(Glu) + Diphosphate + AMP (R05578, EC 6.1.1.17). Catalysed by glutamyl-tRNA synthetase: gltX (Q3V30_06120).
L-Serine => L-Seryl-tRNA(Sec). ATP + L-Serine + tRNA(Sec) <=> AMP + Diphosphate + L-Seryl-tRNA(Sec) (R08218, EC 6.1.1.11). Catalysed by seryl-tRNA synthetase: serS.
L-Seryl-tRNA(Sec) => L-Selenocysteinyl-tRNA(Sec). L-Seryl-tRNA(Sec) + Selenophosphoric acid <=> L-Selenocysteinyl-tRNA(Sec) + Orthophosphate (R08219, EC 2.9.1.1). Catalysed by L-seryl-tRNA(Ser) seleniumtransferase: Q3V30_18620.

Other genes on the map:
Q3V30_02245: tRNA-Ala [K14218]
Q3V30_06135: tRNA-Ala [K14218]
Q3V30_06140: tRNA-Ala [K14218]
Q3V30_17115: tRNA-Ala [K14218]
Q3V30_20450: tRNA-Ala [K14218]
Q3V30_05040: tRNA-Arg [K14219]
Q3V30_05045: tRNA-Arg [K14219]
Q3V30_05050: tRNA-Arg [K14219]
Q3V30_05055: tRNA-Arg [K14219]
Q3V30_06345: tRNA-Arg [K14219]
Q3V30_15860: tRNA-Arg [K14219]
Q3V30_20280: tRNA-Arg [K14219]
Q3V30_07655: tRNA-Asn [K14220]
Q3V30_08015: tRNA-Asn [K14220]
Q3V30_13170: tRNA-Asn [K14220]
Q3V30_17020: tRNA-Asp [K14221]
Q3V30_17100: tRNA-Asp [K14221]
Q3V30_20435: tRNA-Asp [K14221]
Q3V30_13620: tRNA-Cys [K14222]
Q3V30_15170: tRNA-Gln [K14223]
Q3V30_15175: tRNA-Gln [K14223]
Q3V30_15185: tRNA-Gln [K14223]
Q3V30_15190: tRNA-Gln [K14223]
Q3V30_05180: tRNA-Glu [K14224]
Q3V30_19835: tRNA-Glu [K14224]
Q3V30_20025: tRNA-Glu [K14224]
Q3V30_21180: tRNA-Glu [K14224]
Q3V30_13625: tRNA-Gly [K14225]
Q3V30_18875: tRNA-Gly [K14225]
Q3V30_18880: tRNA-Gly [K14225]
Q3V30_18885: tRNA-Gly [K14225]
Q3V30_19985: tRNA-Gly [K14225]
Q3V30_20275: tRNA-His [K14226]
Q3V30_02240: tRNA-Ile [K14227]
Q3V30_17120: tRNA-Ile [K14227]
Q3V30_20455: tRNA-Ile [K14227]
Q3V30_02670: tRNA-Leu [K14228]
Q3V30_02895: tRNA-Leu [K14228]
Q3V30_13615: tRNA-Leu [K14228]
Q3V30_15165: tRNA-Leu [K14228]
Q3V30_18300: tRNA-Leu [K14228]
Q3V30_18305: tRNA-Leu [K14228]
Q3V30_18310: tRNA-Leu [K14228]
Q3V30_20270: tRNA-Leu [K14228]
Q3V30_06100: tRNA-Lys [K14229]
Q3V30_14915: tRNA-Lys [K14229]
Q3V30_14925: tRNA-Lys [K14229]
Q3V30_14930: tRNA-Lys [K14229]
Q3V30_02675: tRNA-Met [K14230]
Q3V30_04500: tRNA-Met [K14230]
Q3V30_04505: tRNA-Met [K14230]
Q3V30_04510: tRNA-Met [K14230]
Q3V30_15160: tRNA-Met [K14230]
Q3V30_15180: tRNA-Met [K14230]
Q3V30_18420: tRNA-Ile [K14230]
Q3V30_03850: tRNA-Phe [K14231]
Q3V30_19000: tRNA-Phe [K14231]
Q3V30_06925: tRNA-Pro [K14232]
Q3V30_20260: tRNA-Pro [K14232]
Q3V30_20265: tRNA-Pro [K14232]
Q3V30_05035: tRNA-Ser [K14233]
Q3V30_12510: tRNA-Ser [K14233]
Q3V30_12550: tRNA-Ser [K14233]
Q3V30_13765: tRNA-Ser [K14233]
Q3V30_13770: tRNA-Ser [K14233]
Q3V30_19820: tRNA-Thr [K14234]
Q3V30_19980: tRNA-Thr [K14234]
Q3V30_19995: tRNA-Thr [K14234]
Q3V30_20430: tRNA-Trp [K14235]
Q3V30_11270: tRNA-Tyr [K14236]
Q3V30_19990: tRNA-Tyr [K14236]
Q3V30_06105: tRNA-Val [K14237]
Q3V30_06110: tRNA-Val [K14237]
Q3V30_06115: tRNA-Val [K14237]
Q3V30_09295: tRNA-Val [K14237]
Q3V30_09300: tRNA-Val [K14237]
Q3V30_09305: tRNA-Val [K14237]
